Integrin signaling - Acanthaster planci (crown-of-thorns starfish)
KEGG pathway aplc04518
Organism: Acanthaster planci (crown-of-thorns starfish) (Eukaryotes > Animals > other Deuterostomes > Echinoderms)
The steps and any description are KEGG's general ones. This genome's genes are matched to them by orthology.

## Interactions and regulation (reference wiring, genes placed by orthology)
- Key: -> activation, -| inhibition, => induced expression, =| repressed expression, --- binding, -+- dissociation, ..> indirect effect, -/- lost interaction, ... state change.
- lamc1 group (lamc1, 110979495 [LAMA1_2], 110978598 [LAMA3_5], LOC110983930, LOC110987545) -> 110973352 [ITGB1]/110973359 [ITGB1]
- 110987416 [COL1A] group (110987416 [COL1A], 110978062 [COL2A], 110978064 [COL2A], 110978065 [COL2A], 110981655 [COL4A], 110981727 [COL4A], LOC110978742) -> 110973352 [ITGB1]/110973359 [ITGB1]
- lamc1 group -> 110973352 [ITGB1]/110973359 [ITGB1]
- 110987416 [COL1A] group -> 110973352 [ITGB1]/110973359 [ITGB1]
- lamc1 group -> 110973352 [ITGB1]/110973359 [ITGB1]
- LOC110982067 -> 110973352 [ITGB1]/110973359 [ITGB1]
- 110987632 [THBS2S]/LOC110979481 -> 110973352 [ITGB1]/110973359 [ITGB1]
- lamc1 group -> 110973352 [ITGB1]/110973359 [ITGB1]
- 110987632 [THBS2S]/LOC110979481 -> 110973352 [ITGB1]/110973359 [ITGB1]
- 110987416 [COL1A] group -> 110973352 [ITGB1]/110973359 [ITGB1]
- 110987416 [COL1A] group -> 110973352 [ITGB1]/110973359 [ITGB1]
- lamc1 group -> 110973352 [ITGB1]/110973359 [ITGB1]
- 110987632 [THBS2S]/LOC110979481 -> 110973352 [ITGB1]/110973359 [ITGB1]
- the complex of LOC110985173 + fras1 -> the complex of LOC110975433/LOC110976180 + 110973352 [ITGB1]/110973359 [ITGB1]
- fras1 group (lamc1, fras1, 110987416 [COL1A], 110978062 [COL2A], 110978064 [COL2A], 110978065 [COL2A], 110981655 [COL4A], 110981727 [COL4A], LOC110978742, 110987632 [THBS2S], LOC110985173, 110979495 [LAMA1_2], 110978598 [LAMA3_5], LOC110983930, LOC110987545, LOC110982067, LOC110979481) -> the complex of 110973352 [ITGB1]/110973359 [ITGB1] + LOC110973432 group (LOC110973432, LOC110975514, LOC110975847, LOC110975433, LOC110976180)
- the complex of 110973352 [ITGB1]/110973359 [ITGB1] + LOC110973432 group -> 110981724 [FLNA]/110984900 [FLNA]; 110976030 [TLN]; vcl; 110986282 [PXN]; 110981963 [ACTN1_4]; 110986246 [FERMT2]; the complex of 110985732 [PARV] + 110984442 [LIMS1_2] + 110979821 [ILK]; ptk2
- 110986282 [PXN] -> 110973808 [ACTB_G1] group (110973808 [ACTB_G1], 110980698 [ACTB_G1], 110982552 [ACTB_G1], 110982571 [ACTB_G1], 110982572 [ACTB_G1], 110986135 [ACTB_G1], 110986385 [ACTB_G1])
- vcl -> 110973808 [ACTB_G1] group
- 110976030 [TLN] -> 110973808 [ACTB_G1] group
- 110981724 [FLNA]/110984900 [FLNA] -> 110973808 [ACTB_G1] group
- the complex of 110985732 [PARV] + 110984442 [LIMS1_2] + 110979821 [ILK] -> 110973808 [ACTB_G1] group
- 110981963 [ACTN1_4] -> 110973808 [ACTB_G1] group
- ptk2 -> pik3ca/110977729 [PIK3R1_2_3]/110979051 [PIK3CA_B_D]
- pik3ca/110977729 [PIK3R1_2_3]/110979051 [PIK3CA_B_D] -> 110975151 [AKT] (indirect effect)
- 110975151 [AKT] -> mtor (phosphorylation)
- 110979821 [ILK] -| 110988900 [GSK3B] (phosphorylation)
- 110979821 [ILK] -> 110975151 [AKT] (phosphorylation)
- 110988900 [GSK3B] -| ctnnb1 (phosphorylation)
- ctnnb1 -> 110991230 [CCND2] (indirect effect)
- 110979701 [RAC1]/110979724 [RAC1]/110981674 [RAC1] -> 110973808 [ACTB_G1] group (indirect effect)
- cdc42/110987132 [CDC42] -> 110973808 [ACTB_G1] group (indirect effect)
- met group (met, 110986156 [EGFR], 110986431 [EGFR], 110982549 [FLT1]) --- 110983577 [NCK2]
- 110983577 [NCK2] --- 110984442 [LIMS1_2]

## Genes
- 110987416: collagen alpha-2(I) chain-like [K06236]
- 110978062: uncharacterized protein LOC110978062 isoform X1 [K19719]
- 110978064: collagen alpha-1(II) chain-like [K19719]
- 110978065: collagen alpha-1(I) chain-like [K19719]
- 110981655: collagen alpha-5(IV) chain-like [K06237]
- 110981727: collagen alpha-2(IV) chain-like [K06237]
- LOC110978742 (110978742): collagen alpha-1(XXII) chain-like isoform X1 [K08131]
- 110979495: LOW QUALITY PROTEIN: laminin subunit alpha-2-like [K05637]
- 110978598: laminin subunit alpha-like isoform X1 [K06240]
- LOC110983930 (110983930): laminin subunit beta-1-like [K05636]
- LOC110987545 (110987545): laminin subunit beta-1-like isoform X1 [K05636]
- lamc1 (110987370): laminin subunit gamma-1-like [K05635]
- 110973352: integrin beta-1-B-like [K05719]
- 110973359: integrin beta-1-like [K05719]
- LOC110982067 (110982067): reelin-like [K06249; EC 3.4.21.-]
- LOC110979481 (110979481): thrombospondin-2-like [K16857]
- 110987632: cartilage oligomeric matrix protein-like [K04659]
- LOC110973432 (110973432): integrin alpha-9-like [K06585]
- LOC110975514 (110975514): integrin alpha-9-like [K06585]
- LOC110975847 (110975847): integrin alpha-9-like isoform X1 [K06585]
- fras1 (110976154): extracellular matrix protein FRAS1-like [K23379]
- LOC110985173 (110985173): FRAS1-related extracellular matrix protein 1-like [K23380]
- LOC110975433 (110975433): integrin alpha-8-like [K06584]
- LOC110976180 (110976180): integrin alpha-8-like [K06584]
- 110981724: filamin-A-like [K04437]
- 110984900: filamin-A-like isoform X1 [K04437]
- 110976030: talin-1-like isoform X1 [K06271]
- 110986282: leupaxin-like isoform X1 [K05760]
- vcl (110981194): vinculin-like isoform X1 [K05700]
- 110981963: alpha-actinin, sarcomeric-like isoform X1 [K05699]
- 110986246: LOW QUALITY PROTEIN: fermitin family homolog 2-like [K17083]
- 110985732: beta-parvin-like isoform X1 [K06275]
- 110979821: integrin-linked protein kinase-like [K06272; EC 2.7.11.1]
- 110984442: LIM and senescent cell antigen-like-containing domain protein 1 [K23354]
- 110973808: actin, muscle [K05692]
- 110980698: actin-5-like [K05692]
- 110982552: actin, cytoplasmic [K05692]
- 110982571: actin, cytoplasmic-like [K05692]
- 110982572: actin-15B-like [K05692]
- 110986135: actin-5C-like [K05692]
- 110986385: actin, cytoplasmic-like [K05692]
- 110979701: ras-related C3 botulinum toxin substrate 1 [K04392]
- 110979724: ras-related C3 botulinum toxin substrate 1-like [K04392]
- 110981674: ras-related protein ced-10-like isoform X1 [K04392]
- cdc42 (110984576): cdc42 homolog [K04393]
- 110987132: cdc42 homolog [K04393]
- 110988900: glycogen synthase kinase-3 beta-like [K03083; EC 2.7.11.26]
- ctnnb1 (110989627): catenin beta-like [K02105]
- 110991230: G1/S-specific cyclin-D2-like [K10151]
- 110975151: RAC-gamma serine/threonine-protein kinase-like isoform X1 [K04456; EC 2.7.11.1]
- mtor (110982650): serine/threonine-protein kinase mTOR-like [K07203; EC 2.7.11.1]
- ptk2 (110982757): focal adhesion kinase 1-like isoform X1 [K05725; EC 2.7.10.2]
- pik3ca (110976503): phosphatidylinositol 4,5-bisphosphate 3-kinase catalytic subunit alpha isoform-like [K00922; EC 2.7.1.153]
- 110979051: phosphatidylinositol 4,5-bisphosphate 3-kinase catalytic subunit beta isoform-like [K00922; EC 2.7.1.153]
- 110977729: phosphatidylinositol 3-kinase regulatory subunit alpha-like isoform X1 [K02649]
- 110986156: epidermal growth factor receptor-like [K04361; EC 2.7.10.1]
- 110986431: epidermal growth factor receptor-like isoform X1 [K04361; EC 2.7.10.1]
- 110982549: vascular endothelial growth factor receptor 1-like isoform X1 [K05096; EC 2.7.10.1]
- met (110983946): hepatocyte growth factor receptor-like isoform X1 [K05099; EC 2.7.10.1]
- 110983577: cytoplasmic protein NCK2-like isoform X1 [K19862]
